One subsystem of Gut microbiome atlas model msp_0576, a genome-scale metabolic model of unclassified Roseburia (metagenomic species pangenome msp_0576): 7 reactions.
The model file names no subsystems; reactions are grouped by the subsystem or pathway that their identifiers have in BiGG, VMH, KEGG or MetaCyc, so a group may be only a fragment of its pathway.

1. 6,7-Dimethyl-8-(1-D-ribityl)lumazine:6,7-dimethyl-8-(1-D-ribityl), EC 2.5.1.9
   2 6-7-Dimethyl-8--1-D-ribityllumazine -> Riboflavin + 4--1-D-Ribitylamino-5-aminouracil  (cytosol)

2. ATP:riboflavin 5'-phosphotransferase, EC 2.7.1.26
   ATP + Riboflavin -> ADP + FMN  (cytosol)

3. ATP:FMN adenylyltransferase, EC 2.7.7.2
   ATP + FMN -> PPi + FAD  (cytosol)

4. Riboflavin-5-phosphate phosphohydrolase (acid optimum), EC 3.1.3.2
   H2O + FMN -> Phosphate + H+ + Riboflavin  (cytosol)

5. GTP 7,8-8,9-dihydrolase (pyrophosphate-forming), EC 3.5.4.25
   3 H2O + GTP -> PPi + Formate + H+ + 2,5-Diamino-6-(5'-phosphoribosylamino)-4-pyrimidineone  (cytosol)

6. pyrimidine phosphatase, EC 3.1.3.-
   H2O + 5-Amino-6--5-phosphoribitylaminouracil -> Phosphate + H+ + 4--1-D-Ribitylamino-5-aminouracil  (cytosol)

7. 3,4-Dihydroxy-2-butanone 4-phosphate synthase, EC 4.1.99.12
   D-Ribulose5-phosphate -> Formate + H+ + 3-4-dihydroxy-2-butanone4-phosphate  (cytosol)

Subsystem: Riboflavin metabolism